A6IGA6
Organism: Rattus norvegicus (translated from human by orthology)
Evidence: text mining, prediction, high-throughput screens or automatic expansion of pathway diagrams; not curated as such by hand
Identifier: A6IGA6

Text-mined or predicted regulation:
Transcription factors without a cited paper, each regulates transcription of A6IGA6: A0A8I5ZMQ8, Egr1, Foxp1, Gata2 [PAZAR, DoRothEA confidence D]; A6HB98, A6HC66, A6K7B1, Arnt, Eomes, Maff, Ncoa3, Nme2, Onecut1, Otx2, Pax8, Sox11 [ReMap, DoRothEA confidence D]; Foxa1 [PAZAR, ReMap, DoRothEA confidence B]; Twist1 [JASPAR, ReMap, DoRothEA confidence C]